Organism: Sphingorhabdus SMR4y, genome GCF_002218195.1 (Alphaproteobacteria); 3 of 18 orthologous groups of one pathway present.

- VirB4, Type IV secretion system ATPase VirB4 (COG3451): SPHFLASMR4Y_RS01935 (WP_089132061.1, 853 aa)
- VirD4, Type IV secretion/DNA transfer system ATPase VirD4/TraG/TraD (COG3505): SPHFLASMR4Y_RS01810 (WP_089134609.1, 757 aa)
- TraF, Type IV secretion/DNA transfer system protease TraF (COG4959): SPHFLASMR4Y_RS01920 (WP_089132058.1, 169 aa)
Not found in this genome: VirB1 (COG6031), VirB2 (COG3838), VirB3 (COG3702), VirB5 (COG6032), VirB6 (COG3704), VirB7 (COG6033), VirB8 (COG3736), VirB9 (COG3504), VirB10 (COG2948), VirB11 (COG0630), VirD2 (COG3843), VirJ (COG3946), TrbD (COG5268), TrbF (COG3701), TrbL (COG3846)

Pathway or system: Type IV secretion system.
